IMP biosynthesis via de novo pathway in Streptomyces luteogriseus

Class: Purine metabolism. Proteins placed by automatic annotation (unreviewed entries).

Sub-pathway: IMP from 5-formamido-1-(5-phospho-D-ribosyl)imidazole-4-carboxamide
Step 1 of 1: IMP cyclohydrolase (EC 3.5.4.10); phosphoribosylaminoimidazolecarboxamide formyltransferase (EC 2.1.2.3). Genes: purH (BJ965_002987, A0A7W7GJJ3)
  IMP + H2O = 5-formamido-1-(5-phospho-D-ribosyl)imidazole-4-carboxamide [RHEA:18445]
  (6R)-10-formyltetrahydrofolate + 5-amino-1-(5-phospho-beta-D-ribosyl)imidazole-4-carboxamide = 5-formamido-1-(5-phospho-D-ribosyl)imidazole-4-carboxamide + (6S)-5,6,7,8-tetrahydrofolate [RHEA:22192]

Sub-pathway: N(1)-(5-phospho-D-ribosyl)glycinamide from 5-phospho-alpha-D-ribose 1-diphosphate
Step 1 of 2: amidophosphoribosyltransferase (EC 2.4.2.14). Genes: purF (BJ965_003993, A0A7W7DNN9)
  5-phospho-beta-D-ribosylamine + L-glutamate + diphosphate = 5-phospho-alpha-D-ribose 1-diphosphate + L-glutamine + H2O [RHEA:14905]
Step 2 of 2: phosphoribosylamine--glycine ligase (EC 6.3.4.13). Genes: purD (BJ965_003977, A0A7W7GKE8)
  5-phospho-beta-D-ribosylamine + glycine + ATP = N(1)-(5-phospho-beta-D-ribosyl)glycinamide + ADP + phosphate + H(+) [RHEA:17453]

Sub-pathway: N(2)-formyl-N(1)-(5-phospho-D-ribosyl)glycinamide from N(1)-(5-phospho-D-ribosyl)glycinamide (10-formyl THF route)
Step 1 of 1: phosphoribosylglycinamide formyltransferase 1 (EC 2.1.2.2). Genes: purN (BJ965_002988, A0A7W7DLR1)
  N(1)-(5-phospho-beta-D-ribosyl)glycinamide + (6R)-10-formyltetrahydrofolate = N(2)-formyl-N(1)-(5-phospho-beta-D-ribosyl)glycinamide + (6S)-5,6,7,8-tetrahydrofolate + H(+) [RHEA:15053]

Sub-pathway: 5-amino-1-(5-phospho-D-ribosyl)imidazole from N(2)-formyl-N(1)-(5-phospho-D-ribosyl)glycinamide
Step 1 of 2: phosphoribosylformylglycinamidine synthase (EC 6.3.5.3). Genes: purS (BJ965_003986, A0A7W7DQ49), purL (BJ965_003988, A0A7W7GHL0)
  N(2)-formyl-N(1)-(5-phospho-beta-D-ribosyl)glycinamide + L-glutamine + ATP + H2O = 2-formamido-N(1)-(5-O-phospho-beta-D-ribosyl)acetamidine + L-glutamate + ADP + phosphate + H(+) [RHEA:17129]
Step 1 of 2: phosphoribosylformylglycinamidine synthase (EC 6.3.5.3); glutaminase (EC 3.5.1.2). Genes: purQ (BJ965_003987, A0A7W7DQI5)
  N(2)-formyl-N(1)-(5-phospho-beta-D-ribosyl)glycinamide + L-glutamine + ATP + H2O = 2-formamido-N(1)-(5-O-phospho-beta-D-ribosyl)acetamidine + L-glutamate + ADP + phosphate + H(+) [RHEA:17129]
  L-glutamine + H2O = L-glutamate + NH4(+) [RHEA:15889]
Step 2 of 2: phosphoribosylformylglycinamidine cyclo-ligase (EC 6.3.3.1). Genes: purM (BJ965_003994, A0A7W7DNY0)
  2-formamido-N(1)-(5-O-phospho-beta-D-ribosyl)acetamidine + ATP = 5-amino-1-(5-phospho-beta-D-ribosyl)imidazole + ADP + phosphate + H(+) [RHEA:23032]

Sub-pathway: 5-amino-1-(5-phospho-D-ribosyl)imidazole-4-carboxylate from 5-amino-1-(5-phospho-D-ribosyl)imidazole (N5-CAIR route)
Step 1 of 2: 5-(carboxyamino)imidazole ribonucleotide synthase (EC 6.3.4.18). Genes: purK (BJ965_004642, A0A7W7DQ71)
  5-amino-1-(5-phospho-beta-D-ribosyl)imidazole + hydrogencarbonate + ATP = 5-carboxyamino-1-(5-phospho-D-ribosyl)imidazole + ADP + phosphate + 2 H(+) [RHEA:19317]
Step 2 of 2: 5-(carboxyamino)imidazole ribonucleotide mutase (EC 5.4.99.18). Genes: purE (BJ965_004643, A0A7W7DQ77)
  5-carboxyamino-1-(5-phospho-D-ribosyl)imidazole + H(+) = 5-amino-1-(5-phospho-D-ribosyl)imidazole-4-carboxylate [RHEA:13193]

Sub-pathway: 5-amino-1-(5-phospho-D-ribosyl)imidazole-4-carboxamide from 5-amino-1-(5-phospho-D-ribosyl)imidazole-4-carboxylate
Step 1 of 2: phosphoribosylaminoimidazolesuccinocarboxamide synthase (EC 6.3.2.6). Genes: purC (BJ965_003980, A0A7W7DNM3)
  5-amino-1-(5-phospho-D-ribosyl)imidazole-4-carboxylate + L-aspartate + ATP = (2S)-2-[5-amino-1-(5-phospho-beta-D-ribosyl)imidazole-4-carboxamido]succinate + ADP + phosphate + 2 H(+) [RHEA:22628]
Step 2 of 2: adenylosuccinate lyase (EC 4.3.2.2). Genes: BJ965_006605 (A0A7W7DTL7)
  N(6)-(1,2-dicarboxyethyl)-AMP = fumarate + AMP [RHEA:16853]
  (2S)-2-[5-amino-1-(5-phospho-beta-D-ribosyl)imidazole-4-carboxamido]succinate = 5-amino-1-(5-phospho-beta-D-ribosyl)imidazole-4-carboxamide + fumarate [RHEA:23920]

Sub-pathway: formate from 10-formyl-5,6,7,8-tetrahydrofolate
Step 1 of 1: formyltetrahydrofolate deformylase (EC 3.5.1.10). Genes: purU (BJ965_000821, A0A7W7DJ67), purU (BJ965_004309, A0A7W7DPK0)
  (6R)-10-formyltetrahydrofolate + H2O = (6S)-5,6,7,8-tetrahydrofolate + formate + H(+) [RHEA:19833]
